Peptidoglycan biosynthesis in Endozoicomonas numazuensis

Class: Cell wall biogenesis. Proteins placed by automatic annotation (unreviewed entries).

Member: UDP-N-acetylmuramate dehydrogenase (EC 1.3.1.98). Genes: murB (GZ78_27060, A0A081N422)
  UDP-N-acetyl-alpha-D-muramate + NADP(+) = UDP-N-acetyl-3-O-(1-carboxyvinyl)-alpha-D-glucosamine + NADPH + H(+) [RHEA:12248]
Member: glutamate racemase (EC 5.1.1.3). Genes: murI (GZ78_22855, A0A081NDY2)
  L-glutamate = D-glutamate [RHEA:12813]
Member: UDP-N-acetylmuramoyl-L-alanine--D-glutamate ligase (EC 6.3.2.9). Genes: murD (GZ78_18930, A0A081NE89)
  UDP-N-acetyl-alpha-D-muramoyl-L-alanine + D-glutamate + ATP = UDP-N-acetyl-alpha-D-muramoyl-L-alanyl-D-glutamate + ADP + phosphate + H(+) [RHEA:16429]
Member: UDP-N-acetylglucosamine 1-carboxyvinyltransferase (EC 2.5.1.7). Genes: murA (GZ78_03175, A0A081NKS3)
  phosphoenolpyruvate + UDP-N-acetyl-alpha-D-glucosamine = UDP-N-acetyl-3-O-(1-carboxyvinyl)-alpha-D-glucosamine + phosphate [RHEA:18681]
Member: peptidoglycan glycosyltransferase (EC 2.4.99.28). Genes: ftsW (GZ78_18925, A0A081NE88), GZ78_11545 (A0A081NIA3), GZ78_02470 (A0A081NKG4), mrdB (GZ78_04700, A0A081NLG1)
  [GlcNAc-(1->4)-Mur2Ac(oyl-L-Ala-gamma-D-Glu-L-Lys-D-Ala-D-Ala)](n)-di-trans,octa-cis-undecaprenyl diphosphate + beta-D-GlcNAc-(1->4)-Mur2Ac(oyl-L-Ala-gamma-D-Glu-L-Lys-D-Ala-D-Ala)-di-trans,octa-cis-undecaprenyl diphosphate = [GlcNAc-(1->4)-Mur2Ac(oyl-L-Ala-gamma-D-Glu-L-Lys-D-Ala-D-Ala)](n+1)-di-trans,octa-cis-undecaprenyl diphosphate + di-trans,octa-cis-undecaprenyl diphosphate + H(+) [RHEA:23708]
Member: UDP-N-acetylmuramoyl-tripeptide--D-alanyl-D-alanine ligase (EC 6.3.2.10). Genes: murF (GZ78_18940, A0A081NE91)
  D-alanyl-D-alanine + UDP-N-acetyl-alpha-D-muramoyl-L-alanyl-gamma-D-glutamyl-meso-2,6-diaminopimelate + ATP = UDP-N-acetyl-alpha-D-muramoyl-L-alanyl-gamma-D-glutamyl-meso-2,6-diaminopimeloyl-D-alanyl-D-alanine + ADP + phosphate + H(+) [RHEA:28374]
Member: phospho-N-acetylmuramoyl-pentapeptide-transferase (EC 2.7.8.13). Genes: mraY (GZ78_18935, A0A081NE90)
  UDP-N-acetyl-alpha-D-muramoyl-L-alanyl-gamma-D-glutamyl-meso-2,6-diaminopimeloyl-D-alanyl-D-alanine + di-trans,octa-cis-undecaprenyl phosphate = di-trans,octa-cis-undecaprenyl diphospho-N-acetyl-alpha-D-muramoyl-L-alanyl-D-glutamyl-meso-2,6-diaminopimeloyl-D-alanyl-D-alanine + UMP [RHEA:28386]
Member: undecaprenyldiphospho-muramoylpentapeptide beta-N-acetylglucosaminyltransferase (EC 2.4.1.227). Genes: murG (GZ78_18920, A0A081NE87)
  di-trans,octa-cis-undecaprenyl diphospho-N-acetyl-alpha-D-muramoyl-L-alanyl-D-glutamyl-meso-2,6-diaminopimeloyl-D-alanyl-D-alanine + UDP-N-acetyl-alpha-D-glucosamine = di-trans,octa-cis-undecaprenyl diphospho-[N-acetyl-alpha-D-glucosaminyl-(1->4)]-N-acetyl-alpha-D-muramoyl-L-alanyl-D-glutamyl-meso-2,6-diaminopimeloyl-D-alanyl-D-alanine + UDP + H(+) [RHEA:31227]
Other members. Genes: GZ78_27310 (A0A081N139), murJ (GZ78_24260, A0A081N980), GZ78_24555 (A0A081N9C9), ftsI (GZ78_18950, A0A081NE92), GZ78_17430 (A0A081NGF8), GZ78_04685 (A0A081NLG0), mrdA (GZ78_04705, A0A081NLG2)
